Organism: Acanthisitta chloris. Proteins placed by automatic annotation (unreviewed entries).

Member: phosphatidylinositol-4,5-bisphosphate 3-kinase (EC 2.7.1.153). Genes: N310_07398 (A0A091MTF9)
  a 1,2-diacyl-sn-glycero-3-phospho-(1D-myo-inositol-4,5-bisphosphate) + ATP = a 1,2-diacyl-sn-glycero-3-phospho-(1D-myo-inositol-3,4,5-trisphosphate) + ADP + H(+) [RHEA:21292]
Member: phosphatidylinositol-4,5-bisphosphate 3-kinase (EC 2.7.1.153); non-specific serine/threonine protein kinase (EC 2.7.11.1); phosphatidylinositol 3-kinase (EC 2.7.1.137); phosphatidylinositol-4-phosphate 3-kinase (EC 2.7.1.154). Genes: N310_02178 (A0A091MWZ5)
  a 1,2-diacyl-sn-glycero-3-phospho-(1D-myo-inositol-4,5-bisphosphate) + ATP = a 1,2-diacyl-sn-glycero-3-phospho-(1D-myo-inositol-3,4,5-trisphosphate) + ADP + H(+) [RHEA:21292]
  L-seryl-[protein] + ATP = O-phospho-L-seryl-[protein] + ADP + H(+) [RHEA:17989]
  a 1,2-diacyl-sn-glycero-3-phospho-(1D-myo-inositol) + ATP = a 1,2-diacyl-sn-glycero-3-phospho-(1D-myo-inositol-3-phosphate) + ADP + H(+) [RHEA:12709]
  a 1,2-diacyl-sn-glycero-3-phospho-(1D-myo-inositol 4-phosphate) + ATP = a 1,2-diacyl-sn-glycero-3-phospho-(1D-myo-inositol-3,4-bisphosphate) + ADP + H(+) [RHEA:18373]
Member: phosphatidylinositol-4,5-bisphosphate 3-kinase (EC 2.7.1.153); non-specific serine/threonine protein kinase (EC 2.7.11.1). Genes: N310_05690 (A0A091MR56)
  a 1,2-diacyl-sn-glycero-3-phospho-(1D-myo-inositol-4,5-bisphosphate) + ATP = a 1,2-diacyl-sn-glycero-3-phospho-(1D-myo-inositol-3,4,5-trisphosphate) + ADP + H(+) [RHEA:21292]
  L-seryl-[protein] + ATP = O-phospho-L-seryl-[protein] + ADP + H(+) [RHEA:17989]
  1-octadecanoyl-2-(5Z,8Z,11Z,14Z)-eicosatetraenoyl-sn-glycero-3-phospho-1D-myo-inositol 4,5-bisphosphate + ATP = 1-octadecanoyl-2-(5Z,8Z,11Z,14Z-eicosatetraenoyl)-sn-glycero-3-phospho-(1D-myo-inositol 3,4,5-triphosphate) + ADP + H(+) [RHEA:43396]
Member: phosphatidylinositol-4,5-bisphosphate 3-kinase (EC 2.7.1.153); non-specific serine/threonine protein kinase (EC 2.7.11.1); phosphatidylinositol 3-kinase (EC 2.7.1.137). Genes: N310_09921 (A0A091NCF3)
  a 1,2-diacyl-sn-glycero-3-phospho-(1D-myo-inositol-4,5-bisphosphate) + ATP = a 1,2-diacyl-sn-glycero-3-phospho-(1D-myo-inositol-3,4,5-trisphosphate) + ADP + H(+) [RHEA:21292]
  L-seryl-[protein] + ATP = O-phospho-L-seryl-[protein] + ADP + H(+) [RHEA:17989]
  1-octadecanoyl-2-(5Z,8Z,11Z,14Z)-eicosatetraenoyl-sn-glycero-3-phospho-1D-myo-inositol 4,5-bisphosphate + ATP = 1-octadecanoyl-2-(5Z,8Z,11Z,14Z-eicosatetraenoyl)-sn-glycero-3-phospho-(1D-myo-inositol 3,4,5-triphosphate) + ADP + H(+) [RHEA:43396]
  a 1,2-diacyl-sn-glycero-3-phospho-(1D-myo-inositol) + ATP = a 1,2-diacyl-sn-glycero-3-phospho-(1D-myo-inositol-3-phosphate) + ADP + H(+) [RHEA:12709]
  1,2-dioctanoyl-sn-glycero-3-phospho-(1D-myo-inositol-4,5-bisphosphate) + ATP = 1,2-dioctanoyl-sn-glycero-3-phospho-(1D-myo-inositol-3,4,5-trisphosphate) + ADP + H(+) [RHEA:55632]

Pathway: phosphatidylinositol phosphate biosynthesis (phospholipid metabolism) in Acanthisitta chloris.
